Organism: Pseudoalteromonas amylolytica. Proteins placed by automatic annotation (unreviewed entries).

Member: tRNA (guanine(46)-N(7))-methyltransferase (EC 2.1.1.33). Genes: trmB (BET10_13130, A0A1S1MUW2)
  guanosine(46) in tRNA + S-adenosyl-L-methionine = N(7)-methylguanosine(46) in tRNA + S-adenosyl-L-homocysteine [RHEA:42708]

Pathway: N(7)-methylguanine-tRNA biosynthesis (trna modification) in Pseudoalteromonas amylolytica.
